XMP biosynthesis via de novo pathway in Saccharopolyspora flava

Class: Purine metabolism. Proteins placed by automatic annotation (unreviewed entries).

Sub-pathway: XMP from IMP
Step 1 of 1: IMP dehydrogenase (EC 1.1.1.205). Genes: guaB (SAMN05660874_01049, A0A1I6PRR6)
  IMP + NAD(+) + H2O = XMP + NADH + H(+) [RHEA:11708]
